One subsystem of Lelliottia_amnigena_S32_bc32_testmultiplegenomes (TheMEMOLab/SalmonMicrobialGenomeAtlas_SMGA), a genome-scale metabolic model of Lelliottia amnigena: 13 reactions and 15 genes.

- 2-Deoxy-5-hydroxymethylcytidine-5-diphosphate + ATP <=> 2-Deoxy-5-hydroxymethylcytidine-5-triphosphate + ADP in the cytosol. ATP:2-deoxy-5-hydroxymethylcytidine-5-diphosphate phosphotransferase, encoded by Lelliottia_amnigena_S32_bc32__testmultiplegenomes.RAST.CDS.4287.
- cytosine + H2O + H+ => Ammonium + uracil in the cytosol. Cytosine Deaminase (EC 3.5.4.1), encoded by Lelliottia_amnigena_S32_bc32__testmultiplegenomes.RAST.CDS.3152.
- phosphate + Uridine <=> alpha-D-Ribose 1-phosphate + uracil in the cytosol. Pyrimidine-Nucleoside Phosphorylase (Uracil) (EC 2.4.2.2, 2.4.2.3), encoded by Lelliottia_amnigena_S32_bc32__testmultiplegenomes.RAST.CDS.2888 or Lelliottia_amnigena_S32_bc32__testmultiplegenomes.RAST.CDS.2889.
- dUTP + H2O => dUMP + H+ + Diphosphate in the cytosol. DUTP Diphosphatase (EC 3.6.1.-, 3.6.1.23, 3.6.1.9), encoded by Lelliottia_amnigena_S32_bc32__testmultiplegenomes.RAST.CDS.2469.
- dUMP + H2O => Deoxyuridine + phosphate in the cytosol. 5-Nucleotidase (dUMP) (EC 3.1.3.5, 3.1.3.89), encoded by (Lelliottia_amnigena_S32_bc32__testmultiplegenomes.RAST.CDS.3941 or Lelliottia_amnigena_S32_bc32__testmultiplegenomes.RAST.CDS.3940) or (Lelliottia_amnigena_S32_bc32__testmultiplegenomes.RAST.CDS.3941 or Lelliottia_amnigena_S32_bc32__testmultiplegenomes.RAST.CDS.3940) or (Lelliottia_amnigena_S32_bc32__testmultiplegenomes.RAST.CDS.1413 or Lelliottia_amnigena_S32_bc32__testmultiplegenomes.RAST.CDS.925 or Lelliottia_amnigena_S32_bc32__testmultiplegenomes.RAST.CDS.924) or (Lelliottia_amnigena_S32_bc32__testmultiplegenomes.RAST.CDS.3940 or Lelliottia_amnigena_S32_bc32__testmultiplegenomes.RAST.CDS.3941 or Lelliottia_amnigena_S32_bc32__testmultiplegenomes.RAST.CDS.4307 or Lelliottia_amnigena_S32_bc32__testmultiplegenomes.RAST.CDS.2828).
- 5-Methylcytosine + H2O + H+ => Ammonium + Thymine in the cytosol. 5-Methylcytosine aminohydrolase, encoded by Lelliottia_amnigena_S32_bc32__testmultiplegenomes.RAST.CDS.3152.
- phosphate + Thymidine <=> 2-Deoxy-D-ribose 1-phosphate + Thymine in the cytosol. Thymidine Phosphorylase (EC 2.4.2.2, 2.4.2.4), encoded by Lelliottia_amnigena_S32_bc32__testmultiplegenomes.RAST.CDS.1884.
- H2O + UMP => phosphate + Uridine in the cytosol. 5-Nucleotidase (UMP) (EC 3.1.3.5), encoded by (Lelliottia_amnigena_S32_bc32__testmultiplegenomes.RAST.CDS.4307 or Lelliottia_amnigena_S32_bc32__testmultiplegenomes.RAST.CDS.2828 or Lelliottia_amnigena_S32_bc32__testmultiplegenomes.RAST.CDS.3940 or Lelliottia_amnigena_S32_bc32__testmultiplegenomes.RAST.CDS.3941) or (Lelliottia_amnigena_S32_bc32__testmultiplegenomes.RAST.CDS.925 or Lelliottia_amnigena_S32_bc32__testmultiplegenomes.RAST.CDS.924 or Lelliottia_amnigena_S32_bc32__testmultiplegenomes.RAST.CDS.1413) or (Lelliottia_amnigena_S32_bc32__testmultiplegenomes.RAST.CDS.3941 or Lelliottia_amnigena_S32_bc32__testmultiplegenomes.RAST.CDS.3940).
- dCMP + H2O => Deoxycytidine + phosphate in the cytosol. 5-Nucleotidase (dCMP) (EC 3.1.3.5, 3.1.3.89), encoded by (Lelliottia_amnigena_S32_bc32__testmultiplegenomes.RAST.CDS.3940 or Lelliottia_amnigena_S32_bc32__testmultiplegenomes.RAST.CDS.3941) or (Lelliottia_amnigena_S32_bc32__testmultiplegenomes.RAST.CDS.924 or Lelliottia_amnigena_S32_bc32__testmultiplegenomes.RAST.CDS.925 or Lelliottia_amnigena_S32_bc32__testmultiplegenomes.RAST.CDS.1413) or (Lelliottia_amnigena_S32_bc32__testmultiplegenomes.RAST.CDS.3941 or Lelliottia_amnigena_S32_bc32__testmultiplegenomes.RAST.CDS.3940 or Lelliottia_amnigena_S32_bc32__testmultiplegenomes.RAST.CDS.4307 or Lelliottia_amnigena_S32_bc32__testmultiplegenomes.RAST.CDS.2828).
- Deoxycytidine + H2O + H+ => Deoxyuridine + Ammonium in the cytosol. Deoxycytidine Deaminase (EC 3.5.4.5), encoded by Lelliottia_amnigena_S32_bc32__testmultiplegenomes.RAST.CDS.4599 or Lelliottia_amnigena_S32_bc32__testmultiplegenomes.RAST.CDS.4598.
- CMP + H2O => Cytidine + phosphate in the cytosol. 5-Nucleotidase (CMP) (EC 3.1.3.5, 3.1.3.91), encoded by (Lelliottia_amnigena_S32_bc32__testmultiplegenomes.RAST.CDS.2828 or Lelliottia_amnigena_S32_bc32__testmultiplegenomes.RAST.CDS.4307 or Lelliottia_amnigena_S32_bc32__testmultiplegenomes.RAST.CDS.3940 or Lelliottia_amnigena_S32_bc32__testmultiplegenomes.RAST.CDS.3941) or (Lelliottia_amnigena_S32_bc32__testmultiplegenomes.RAST.CDS.924 or Lelliottia_amnigena_S32_bc32__testmultiplegenomes.RAST.CDS.925 or Lelliottia_amnigena_S32_bc32__testmultiplegenomes.RAST.CDS.1413) or (Lelliottia_amnigena_S32_bc32__testmultiplegenomes.RAST.CDS.3940 or Lelliottia_amnigena_S32_bc32__testmultiplegenomes.RAST.CDS.3941).
- Cytidine + H2O + H+ => Ammonium + Uridine in the cytosol. Cytidine Deaminase (EC 3.5.4.5), encoded by Lelliottia_amnigena_S32_bc32__testmultiplegenomes.RAST.CDS.4598 or Lelliottia_amnigena_S32_bc32__testmultiplegenomes.RAST.CDS.4599.
- dTMP + H2O => phosphate + Thymidine in the cytosol. 5-Nucleotidase (dTMP) (EC 3.1.3.35, 3.1.3.5, 3.1.3.89), encoded by (Lelliottia_amnigena_S32_bc32__testmultiplegenomes.RAST.CDS.2828 or Lelliottia_amnigena_S32_bc32__testmultiplegenomes.RAST.CDS.4307 or Lelliottia_amnigena_S32_bc32__testmultiplegenomes.RAST.CDS.3941 or Lelliottia_amnigena_S32_bc32__testmultiplegenomes.RAST.CDS.3940) or (Lelliottia_amnigena_S32_bc32__testmultiplegenomes.RAST.CDS.924 or Lelliottia_amnigena_S32_bc32__testmultiplegenomes.RAST.CDS.925 or Lelliottia_amnigena_S32_bc32__testmultiplegenomes.RAST.CDS.1413) or (Lelliottia_amnigena_S32_bc32__testmultiplegenomes.RAST.CDS.3941 or Lelliottia_amnigena_S32_bc32__testmultiplegenomes.RAST.CDS.3940).

Genes: Lelliottia_amnigena_S32_bc32__testmultiplegenomes.RAST.CDS.4287, Lelliottia_amnigena_S32_bc32__testmultiplegenomes.RAST.CDS.3152, Lelliottia_amnigena_S32_bc32__testmultiplegenomes.RAST.CDS.4598, Lelliottia_amnigena_S32_bc32__testmultiplegenomes.RAST.CDS.4599, Lelliottia_amnigena_S32_bc32__testmultiplegenomes.RAST.CDS.2469, Lelliottia_amnigena_S32_bc32__testmultiplegenomes.RAST.CDS.3941, Lelliottia_amnigena_S32_bc32__testmultiplegenomes.RAST.CDS.3940, Lelliottia_amnigena_S32_bc32__testmultiplegenomes.RAST.CDS.1413, Lelliottia_amnigena_S32_bc32__testmultiplegenomes.RAST.CDS.925, Lelliottia_amnigena_S32_bc32__testmultiplegenomes.RAST.CDS.924, Lelliottia_amnigena_S32_bc32__testmultiplegenomes.RAST.CDS.4307, Lelliottia_amnigena_S32_bc32__testmultiplegenomes.RAST.CDS.2828, Lelliottia_amnigena_S32_bc32__testmultiplegenomes.RAST.CDS.2888, Lelliottia_amnigena_S32_bc32__testmultiplegenomes.RAST.CDS.2889, Lelliottia_amnigena_S32_bc32__testmultiplegenomes.RAST.CDS.1884

Subsystem: Pyrimidine catabolism